type IV lipoteichoic acid biosynthesis (S. pneumoniae) in Scytosiphon promiscuus
Subsystem of fwgem Scytosiphon promiscuus MALE, a genome-scale metabolic model of Scytosiphon promiscuus. It holds 3 reactions and 9 genes.

1. CTP:D-ribitol-5-phosphate cytidylyltransferase (2.7.7.40-RXN)
   CTP + D-ribitol 5-phosphate + H+ → CDP-ribitol + diphosphate  (cytosol)
   Genes: (S_promiscuus_M_contig17_3823_1) or (S_promiscuus_M_contig9_18958_1) or (S_promiscuus_M_contig9_18958_1 and S_promiscuus_M_contig17_3823_1)

2. ATP:choline phosphotransferase (CHOLINE-KINASE-RXN)
   choline + ATP → H+ + phosphocholine + ADP  (cytosol)
   Genes: (S_promiscuus_M_contig23_6791_1) or (S_promiscuus_M_contig14_3078_1) or (S_promiscuus_M_contig10_925_1) or (S_promiscuus_M_contig16_3459_1) or (S_promiscuus_M_contig51_15134_1 and S_promiscuus_M_contig14_3078_1)

3. CTP:choline-phosphate cytidylyltransferase (2.7.7.15-RXN)
   CTP + phosphocholine + H+ → CDP-choline + diphosphate  (cytosol)
   Genes: (S_promiscuus_M_contig14_2807_1) or (S_promiscuus_M_contig11_1716_1)

Genes: S_promiscuus_M_contig14_2807_1, S_promiscuus_M_contig11_1716_1, S_promiscuus_M_contig17_3823_1, S_promiscuus_M_contig9_18958_1, S_promiscuus_M_contig23_6791_1, S_promiscuus_M_contig14_3078_1, S_promiscuus_M_contig10_925_1, S_promiscuus_M_contig16_3459_1, S_promiscuus_M_contig51_15134_1